Organism: Helianthus annuus
Source: MapMan bin assignment (PLAZA 5.0)

Kinase (1):
HanXRQChr02g0046991

Transporter (2):
HanXRQChr03g0082991, HanXRQChr13g0411641

MapMan bin: Secondary metabolism > terpenoids > methylerythritol phosphate (MEP) pathway > 1-deoxy-d-xylulose 5-phosphate import
Identifier: 9.1.2.1
Parent bin: Secondary metabolism > terpenoids > methylerythritol phosphate (MEP) pathway
Child terms with annotated genes: Secondary metabolism > terpenoids > methylerythritol phosphate (MEP) pathway > 1-deoxy-d-xylulose 5-phosphate import > D-xylulose kinase (1); Secondary metabolism > terpenoids > methylerythritol phosphate (MEP) pathway > 1-deoxy-d-xylulose 5-phosphate import > D-xylulose 5-phosphate transporter (2)
